Organism: Camelina sativa
Source: PlantRegMap
Method: promoter motif matches that lie in conserved elements or pass the FunTFBS conservation filter

Targets with a functional binding site (FunTFBS) (224):
Csa16g007230 Csa20g082010 Csa03g028950 Csa10g001860 Csa19g031580 Csa09g063010 Csa16g030880 Csa01g002510 Csa06g037550 Csa02g055410 Csa08g050600 Csa07g003250 Csa10g016990 Csa15g035960 Csa02g075700 Csa08g044470 Csa00595s010 Csa16g015920 Csa11g078580 Csa02g043240 Csa12g056870 Csa00532s170 Csa06g019160 Csa20g011550 Csa11g078670
Csa06g020860 Csa09g078580 Csa15g044490 Csa13g053830 Csa08g005000 Csa14g064500 Csa10g051450 Csa16g035290 Csa07g032530 Csa18g022490 Csa09g077160 Csa06g021300 Csa11g094200 Csa03g023530 Csa05g021390 Csa02g047700 Csa18g032680 Csa08g022530 Csa16g043360 Csa05g080090 Csa14g030770 Csa09g091790 Csa17g026190 Csa03g033310 Csa06g034130
Csa14g036150 Csa14g059250 Csa01g025600 Csa09g039560 Csa01g011600 Csa11g089390 Csa15g014190 Csa02g022890 Csa15g084160 Csa05g002120 Csa05g002870 Csa09g067910 Csa17g026200 Csa15g076830 Csa04g009350 Csa14g012230 Csa07g051640 Csa15g006010 Csa07g016330 Csa12g026580 Csa08g056320 Csa15g027300 Csa16g041960 Csa12g028010 Csa03g056860
Csa14g024210 Csa08g056310 Csa07g019760 Csa01g041400 Csa11g061450 Csa15g050380 Csa08g061520 Csa20g066350 Csa13g034060 Csa02g061890 Csa19g031840 Csa13g030750 Csa15g019930 Csa04g066140 Csa02g067100 Csa08g012270 Csa13g050410 Csa19g006260 Csa03g061160 Csa02g064490 Csa14g025610 Csa02g043280 Csa12g051690 Csa01g012030 Csa11g053830
Csa03g015550 Csa11g087410 Csa11g002050 Csa11g039970 Csa02g070230 Csa03g055240 Csa18g009570 CRF5 Csa14g030760 Csa03g022730 Csa13g007450 Csa14g025600 Csa17g092710 Csa15g017250 Csa09g005500 Csa18g025710 Csa10g044960 Csa07g003050 Csa08g035200 Csa12g009140 Csa11g082950 Csa17g094370 Csa18g025720 Csa09g067860 Csa02g065100
Csa09g048050 Csa02g006080 Csa15g014200 Csa09g005510 Csa04g063610 Csa01g017980 Csa04g007560 Csa04g002230 Csa09g075930 Csa05g092200 Csa12g001950 Csa05g095800 Csa15g006020 Csa20g026020 Csa04g036020 Csa01g011590 Csa07g054790 Csa16g046420 Csa01g017030 Csa02g055620 Csa19g018500 Csa15g027290 Csa14g032150 Csa18g025550 Csa08g010120
Csa11g019360 Csa16g047240 Csa01g003410 Csa04g030600 Csa12g057810 Csa18g003920 Csa20g078210 Csa19g057870 Csa09g001260 Csa16g037870 Csa18g024080 Csa20g050410 Csa03g038010 Csa15g036960 Csa16g004490 Csa03g014180 Csa12g026590 Csa02g055600 Csa03g031950 Csa18g010410 Csa17g014390 Csa12g026190 Csa16g005490 Csa06g020560 Csa11g082680
Csa08g023890 Csa02g043250 Csa19g033890 Csa04g044690 Csa20g046120 Csa19g031850 Csa17g025510 Csa17g034310 Csa12g082010 Csa05g035250 Csa08g035190 Csa09g001280 Csa01g022810 Csa17g039350 Csa19g005830 Csa18g022260 Csa01g015460 Csa01g025330 Csa07g065790 Csa08g050700 Csa20g017510 Csa16g035030 Csa02g049210 Csa10g007690 Csa11g070480
Csa09g085880 Csa16g043290 Csa18g022500 Csa11g084750 Csa01g023250 Csa07g011970 Csa18g018770 Csa17g018480 Csa19g027050 Csa18g003940 Csa09g064120 Csa06g016660 Csa20g071260 Csa03g027430 Csa01g023240 Csa11g082960 Csa04g022700 Csa18g022250 Csa14g024970 Csa02g045180 Csa02g055300 Csa02g055610 Csa12g056860 Csa07g050400

Regulon: Csa15g023980 targets
